Galactose metabolism in Sinorhizobium saheli

Class: Carbohydrate metabolism. Proteins placed by automatic annotation (unreviewed entries).

Member: UDP-glucose 4-epimerase (EC 5.1.3.2). Genes: ATB98_19820 (A0A178YCM2), ATB98_22025 (A0A178YKC6), ATB98_24885 (A0A178YR84)
  UDP-alpha-D-glucose = UDP-alpha-D-galactose [RHEA:22168]
